MRM3: predicted functional interactions
Reactome functional interaction network. Organism: Homo sapiens.

- MRM3 has a predicted functional interaction (classifier score) with TRUB2 (0.89).